One subsystem of EMBL GEMs Kordiimonas gwangyangensis DSM 19435 JCM 12864, a genome-scale metabolic model of Kordiimonas gwangyangensis DSM 19435 JCM 12864: 18 reactions and 23 genes.
The model file names no subsystems; reactions are grouped by the subsystem or pathway that their identifiers have in BiGG, VMH, KEGG or MetaCyc, so a group may be only a fragment of its pathway.

reaction | equation | compartment | EC | gene rule | PMID
Enolase | D-Glycerate 2-phosphate ⇌ H2O + Phosphoenolpyruvate | cytosol | 4.2.1.11 | WP_020398923.1 | -
Pyruvate kinase | ADP + H+ + Phosphoenolpyruvate → ATP + Pyruvate | cytosol | 2.7.1.40 | WP_020401323.1 or WP_026168240.1 | -
Fructose-bisphosphate aldolase | D-Fructose 1,6-bisphosphate ⇌ Dihydroxyacetone phosphate + Glyceraldehyde 3-phosphate | cytosol | 4.1.2.13 | WP_020399471.1 | -
Triose-phosphate isomerase | Dihydroxyacetone phosphate ⇌ Glyceraldehyde 3-phosphate | cytosol | 5.3.1.1 | WP_020398918.1 or WP_020399470.1 | -
Fructose 6-phosphate aldolase | D-Fructose 6-phosphate ⇌ Dihydroxyacetone + Glyceraldehyde 3-phosphate | cytosol | 4.1.2 | - | -
Glyceraldehyde-3-phosphate dehydrogenase | Glyceraldehyde 3-phosphate + NAD+ + Phosphate ⇌ 3-Phospho-D-glyceroyl phosphate + H+ + NADH | cytosol | 1.2.1.59 | WP_020399469.1 | -
Phosphoglycerate kinase | 3-Phospho-D-glycerate + ATP ⇌ 3-Phospho-D-glyceroyl phosphate + ADP | cytosol | 2.7.2.3 | WP_020399470.1 | -
Fructose-bisphosphatase | D-Fructose 1,6-bisphosphate + H2O → D-Fructose 6-phosphate + Phosphate | cytosol | 3.1.3.11 | WP_020401082.1 | -
Glucose-6-phosphate isomerase | D-Glucose 6-phosphate ⇌ D-Fructose 6-phosphate | cytosol | 5.3.1.9 | WP_020400969.1 | -
Hexokinase (D-glucose:ATP) | ATP + D-Glucose → ADP + D-Glucose 6-phosphate + H+ | cytosol | 2.7.1.2 | WP_020401464.1 or WP_081611538.1 | -
PEPCK re | GTP + Oxaloacetate → CO2 + GDP + Phosphoenolpyruvate | cytosol | 4.1.1.32 | WP_020398290.1 | -
Phosphoglycerate mutase | D-Glycerate 2-phosphate ⇌ 3-Phospho-D-glycerate | cytosol | 5.4.2.12 | WP_020399519.1 or WP_020400121.1 or WP_020400171.1 or WP_081611454.1 | -
1,4-alpha-glucan branching enzyme (glycogen -> bglycogen) | Glycogen → Branching glycogen | cytosol | 2.4.1.18 | WP_020401409.1 | -
Glycogen phosphorylase | Branching glycogen + Phosphate → D-Glucose 1-phosphate | cytosol | 2.4.1.1 | WP_020401410.1 | -
Glucose-1-phosphate adenylyltransferase | ATP + D-Glucose 1-phosphate + H+ → ADPglucose + Diphosphate | cytosol | 2.7.7.27 | WP_020400970.1 or WP_020401411.1 | -
Glycogen synthase (ADPGlc) | ADPglucose → ADP + Glycogen + H+ | cytosol | 2.4.1.21 | WP_020399828.1 or WP_020401412.1 | -
Glycogen phosphorylase | Glycogen + Phosphate → D-Glucose 1-phosphate | cytosol | - | WP_020401409.1 or WP_020401410.1 | -
Glycogen debranching enzyme (bglycogen -> glycogen) | Branching glycogen → Glycogen | cytosol | 2.4.1.18 | WP_020401413.1 | -

Genes: WP_020398923.1, WP_020399471.1, WP_020401082.1, WP_020399469.1, WP_020401409.1, WP_020401410.1, WP_020399828.1, WP_020401412.1, WP_020401413.1, WP_020400970.1, WP_020401411.1, WP_020401464.1, WP_081611538.1, WP_020398290.1, WP_020400969.1, WP_020399470.1, WP_020399519.1, WP_020400121.1, WP_020400171.1, WP_081611454.1, WP_020401323.1, WP_026168240.1, WP_020398918.1

Subsystem: Glycolysis / Gluconeogenesis